L-histidine biosynthesis in Erythrobacter neustonensis

Class: Amino-acid biosynthesis. Proteins placed by automatic annotation (unreviewed entries).

Sub-pathway: L-histidine from 5-phospho-alpha-D-ribose 1-diphosphate
Step 1 of 9: ATP phosphoribosyltransferase (EC 2.4.2.17). Genes: hisG (A9D12_09665, A0A192D5J5)
  1-(5-phospho-beta-D-ribosyl)-ATP + diphosphate = 5-phospho-alpha-D-ribose 1-diphosphate + ATP [RHEA:18473]
Step 2 of 9: phosphoribosyl-ATP diphosphatase (EC 3.6.1.31). Genes: hisE (A9D12_07850, A0A192D517)
  1-(5-phospho-beta-D-ribosyl)-ATP + H2O = 1-(5-phospho-beta-D-ribosyl)-5'-AMP + diphosphate + H(+) [RHEA:22828]
Step 3 of 9: phosphoribosyl-AMP cyclohydrolase (EC 3.5.4.19); phosphoribosyl-ATP diphosphatase (EC 3.6.1.31). Genes: A9D12_12005 (A0A192D6Y8)
  1-(5-phospho-beta-D-ribosyl)-5'-AMP + H2O = 1-(5-phospho-beta-D-ribosyl)-5-[(5-phospho-beta-D-ribosylamino)methylideneamino]imidazole-4-carboxamide [RHEA:20049]
  1-(5-phospho-beta-D-ribosyl)-ATP + H2O = 1-(5-phospho-beta-D-ribosyl)-5'-AMP + diphosphate + H(+) [RHEA:22828]
Step 4 of 9: 1-(5-phosphoribosyl)-5-[(5-phosphoribosylamino)methylideneamino]imidazole-4-carboxamide isomerase (EC 5.3.1.16). Genes: hisA (A9D12_07840, A0A192D4Q4)
  1-(5-phospho-beta-D-ribosyl)-5-[(5-phospho-beta-D-ribosylamino)methylideneamino]imidazole-4-carboxamide = 5-[(5-phospho-1-deoxy-D-ribulos-1-ylimino)methylamino]-1-(5-phospho-beta-D-ribosyl)imidazole-4-carboxamide [RHEA:15469]
Step 5 of 9: imidazole glycerol-phosphate synthase (EC 4.3.2.10). Genes: hisF (A9D12_07845, A0A192D313)
  5-[(5-phospho-1-deoxy-D-ribulos-1-ylimino)methylamino]-1-(5-phospho-beta-D-ribosyl)imidazole-4-carboxamide + L-glutamine = D-erythro-1-(imidazol-4-yl)glycerol 3-phosphate + 5-amino-1-(5-phospho-beta-D-ribosyl)imidazole-4-carboxamide + L-glutamate + H(+) [RHEA:24793]
Step 5 of 9: imidazole glycerol-phosphate synthase (EC 4.3.2.10); glutaminase (EC 3.5.1.2). Genes: hisH (A9D12_07835, A0A192D4C2)
  5-[(5-phospho-1-deoxy-D-ribulos-1-ylimino)methylamino]-1-(5-phospho-beta-D-ribosyl)imidazole-4-carboxamide + L-glutamine = D-erythro-1-(imidazol-4-yl)glycerol 3-phosphate + 5-amino-1-(5-phospho-beta-D-ribosyl)imidazole-4-carboxamide + L-glutamate + H(+) [RHEA:24793]
  L-glutamine + H2O = L-glutamate + NH4(+) [RHEA:15889]
Step 6 of 9: imidazoleglycerol-phosphate dehydratase (EC 4.2.1.19). Genes: hisB (A9D12_07830, A0A192D434)
  D-erythro-1-(imidazol-4-yl)glycerol 3-phosphate = 3-(imidazol-4-yl)-2-oxopropyl phosphate + H2O [RHEA:11040]
Step 7 of 9: histidinol-phosphate transaminase (EC 2.6.1.9). Genes: hisC (A9D12_06260, A0A192D6L7)
  L-histidinol phosphate + 2-oxoglutarate = 3-(imidazol-4-yl)-2-oxopropyl phosphate + L-glutamate [RHEA:23744]
Step 9 of 9: histidinol dehydrogenase (EC 1.1.1.23). Genes: hisD (A9D12_09660, A0A192D554)
  L-histidinol + 2 NAD(+) + H2O = L-histidine + 2 NADH + 3 H(+) [RHEA:20641]
